Organism: Olea europaea var. sylvestris
Source: Oeuropaea_sylvestrisCyc enzyme list, placed on PMN pathways by enzyme name (computationally predicted pathway/genome database)

Reaction steps:
1. β-carotene <=> 9-cis-β-carotene (EC 5.2.1.14)
   enzyme: beta-carotene isomerase, encoded by Oeu038031.1, Oeu010736.1, Oeu025777.1
2. 9-cis-β-carotene + dioxygen => 9-cis-10'-apo-β-carotenal + β-ionone (EC 1.13.11.68)
   enzyme: 9-cis-beta-carotene 9',10'-cleavage dioxygenase, encoded by Oeu002553.1
3. 9-cis-10'-apo-β-carotenal + 2 dioxygen => carlactone + (2E,4E,6E)-7-hydroxy-4-methylhepta-2,4,6-trienal (EC 1.13.11.69)
   no enzyme is linked to this step in the database
4. carlactone + dioxygen + an oxidized electron carrier => carlactone carboxylate + a reduced two electron carrier + H+
   no enzyme is linked to this step in the database
5. carlactone carboxylate + an oxidized electron carrier + H+ => (+)-5-deoxystrigol + a reduced two electron carrier
   no enzyme is linked to this step in the database

Genes (4): Oeu038031.1, Oeu010736.1, Oeu025777.1, Oeu002553.1

Pathway name: 5-deoxystrigol biosynthesis

Identifier: PWY-7101
Pathway class: Plant Hormone Biosynthesis
Linked pathways: β-carotene -> β-carotene biosynthesis
Evidence in the reference record: computational

Summary (from the reference record of this pathway):
General Background Strigolactones are plant hormones that stimulate the branching and growth of symbiotic arbuscular mycorrhizal fungi, but inhibit plant shoot branching. They promote the probability of establishment of a symbiotic association between the plant and the fungi. The first strigolactone ((+)-strigol) was described from Gossypium hirsutum (cotton) infected by the root parasitic weeds Striga (witchweed) (hence the name). It has been shown that the seeds of the parasites germinated only if they were exposed to stimulant molecules present in the root exudate of the host. Although the nature of strigol was not understood at the time, it was observed that it was active at hormonal levels [PMID 17780042]. Discovery of additional strigolactones from other plants followed, such as sorgolactone from Sorghum bicolor, alectrol from Vigna unguiculata and (+)-orobanchol from Trifolium pratense (red clover). The real purpose of strigolactones, which was understood 40 years after the discovery of strigol, is to promote the formation of symbiotic associations known as arbuscular mycorrhiza, which consist of close interaction between the plants roots and Glomeromycota fungi [PMID 15944706, 16574693]. Arbuscular mycorrhiza, which are found in more than 80% of higher plant species, are one of the most ancient symbioses of land plants. The fungi acquire and deliver nutrients to the plants, which in return provide the fungi with carbohydrates produced by photosynthesis [PMID 15944687]. The lactones induce extensive hyphal branching in germinating spores of the fungi, which increases the chance of contact with the root and subsequently infecting it. The branching phenomenon has been known for more than 30 years before the identity of the chemical signal that promotes it has been traced to strigolactone. Since strigolactones are very labile and active at concentrations as low as picomolar, they are active only in close proximity to potential host roots, ensuring successful interaction between the fungi and the roots. About This Pathway Although the involvement of several dioxygenases in the pathway has been found earlier, full understanding of the earlier steps of the pathway leading to strigolactones biosynthesis was obtained only in 2012 [PMID 22422982]. The first committed step is catalyzed by a β-carotene isomerase, which converts the all-trans version of β-carotene to 9-cis-β-carotene. A dioxygenase, encoded by the CCD7 gene, cleaves this molecule between the 10' and 9' positions, producing 9-cis-10'-apo-β-carotenal (and releasing β-ionone). The key enzyme of the pathway, encoded by the CCD8 gene, catalyzes a complex reaction that involves the incorporation of two oxygen molecules and complete rearrangement, resulting in carlactone, a precursor of strigolactones that already contains some of the important structural features [PMID 22422982]. While the later steps of the pathway are not known yet, it has been proposed that only two additional steps may be necessary to obtain the synthesis of (+)-5-deoxystrigol [PMID 22422982].
